EMBL GEMs Legionella quinlivanii CDC 1442 AUS E: Amino acids and related molecules
Organism: Legionella quinlivanii CDC 1442 AUS E
4 reactions and 2 genes.
The model file names no subsystems; reactions are grouped by the subsystem or pathway that their identifiers have in BiGG, VMH, KEGG or MetaCyc, so a group may be only a fragment of its pathway.

1. Histidinol phosphate transaminase (HSTPTr), EC 2.6.1.9
   L-Glutamate + 3-(Imidazol-4-yl)-2-oxopropyl phosphate -> 2-Oxoglutarate + H+ + L-Histidinol phosphate  (cytosol)
   Genes: WP_058508862.1

2. Methylmalonate semialdehyde dehydrogenase  acylating (MMSDHir)
   CoA + NAD+ + S Methylmalonate semialdehyde -> CO2 + NADH + Propanoyl-CoA  (cytosol)

3. L methionine S oxide reductase  trdrd (METSR_S1), EC 1.8.4.13, 1.8.4.14
   Reduced thioredoxin + L Methionine S oxide -> H2O + L-Methionine + Oxidized thioredoxin  (cytosol)
   Genes: WP_058507125.1

4. L methionine S oxide reductase  H2O2 (METSR_S2)
   Hydrogen peroxide + L-Methionine -> H2O + L Methionine S oxide  (cytosol)
   Genes: WP_058507125.1

Genes: WP_058508862.1, WP_058507125.1